# Multi-process regulation > phosphatidylinositol and inositol phosphate system > biosynthesis > phosphatidylinositol kinase activities

Organism: Lotus japonicus
Source: MapMan bin assignment (MapMan store resource 543)

Multi-process regulation > phosphatidylinositol and inositol phosphate system > biosynthesis > phosphatidylinositol kinase activities > phosphatidylinositol 3-kinase (VPS34) (1):
- lotjagi2g1v0321200

Multi-process regulation > phosphatidylinositol and inositol phosphate system > biosynthesis > phosphatidylinositol kinase activities > phosphatidylinositol 4-phosphate 5-kinase (PIP5K) (11):
- lotjagi1g1v0152500
- lotjagi1g1v0254500
- lotjagi1g1v0664200
- lotjagi1g1v0685600
- lotjagi3g1v0109700
- lotjagi3g1v0318000
- lotjagi4g1v0388800
- lotjagi4g1v0415400
- lotjagi5g1v0085000
- lotjagi5g1v0123600
- lotjagi6g1v0360000_lc

Multi-process regulation > phosphatidylinositol and inositol phosphate system > biosynthesis > phosphatidylinositol kinase activities > phosphatidylinositol 4-kinase complex (17):
- lotjagi1g1v0057800
- lotjagi1g1v0361500
- lotjagi1g1v0570200
- lotjagi1g1v0706500
- lotjagi1g1v0719300
- lotjagi2g1v0343600
- lotjagi3g1v0294300
- lotjagi3g1v0498100
- lotjagi3g1v0550100
- lotjagi4g1v0033700
- lotjagi4g1v0144800
- lotjagi4g1v0162700_lc
- lotjagi5g1v0033400
- lotjagi5g1v0154400
- lotjagi5g1v0187600
- lotjagi5g1v0230300_lc
- lotjagi5g1v0230500

Multi-process regulation > phosphatidylinositol and inositol phosphate system > biosynthesis > phosphatidylinositol kinase activities > phosphatidylinositol 4-kinase (PI4K-beta) (2):
- lotjagi1g1v0318700
- lotjagi4g1v0409200

Multi-process regulation > phosphatidylinositol and inositol phosphate system > biosynthesis > phosphatidylinositol kinase activities > phosphatidylinositol 4-kinase (PI4K-gamma) (8):
lotjagi1g1v0285300 lotjagi1g1v0520500 lotjagi1g1v0657300 lotjagi1g1v0792800 lotjagi2g1v0290100 lotjagi2g1v0442900 lotjagi3g1v0396100 lotjagi4g1v0436200

Identifier: 27.6.1.4
Parent bin: Multi-process regulation > phosphatidylinositol and inositol phosphate system > biosynthesis
Child terms with annotated genes: Multi-process regulation > phosphatidylinositol and inositol phosphate system > biosynthesis > phosphatidylinositol kinase activities > phosphatidylinositol 3-kinase (VPS34) (1); Multi-process regulation > phosphatidylinositol and inositol phosphate system > biosynthesis > phosphatidylinositol kinase activities > phosphatidylinositol 4-phosphate 5-kinase (PIP5K) (11); Multi-process regulation > phosphatidylinositol and inositol phosphate system > biosynthesis > phosphatidylinositol kinase activities > phosphatidylinositol 4-kinase complex (17); Multi-process regulation > phosphatidylinositol and inositol phosphate system > biosynthesis > phosphatidylinositol kinase activities > phosphatidylinositol 4-kinase (PI4K-beta) (2); Multi-process regulation > phosphatidylinositol and inositol phosphate system > biosynthesis > phosphatidylinositol kinase activities > phosphatidylinositol 4-kinase (PI4K-gamma) (8)
